D-alanine biosynthesis in Caldimonas brevitalea

Class: Amino-acid biosynthesis. Proteins placed by automatic annotation (unreviewed entries).

Sub-pathway: D-alanine from L-alanine
Step 1 of 1: alanine racemase (EC 5.1.1.1). Genes: alr (AAW51_5353, A0A0G3BRI6)
  L-alanine = D-alanine [RHEA:20249]
